# Pentose phosphate pathway - Girardinichthys multiradiatus (darkedged splitfin)
KEGG pathway gmu00030
Organism: Girardinichthys multiradiatus (darkedged splitfin) (Eukaryotes > Animals > Fishes > other Teleostei)
Projected from a reference pathway through KEGG orthologs, so not all of it need apply to this organism.
Class: Metabolism > Carbohydrate metabolism

The pentose phosphate pathway is a process of glucose turnover that produces NADPH as reducing equivalents and pentoses as essential parts of nucleotides. There are two different phases in the pathway. One is irreversible oxidative phase in which glucose-6P is converted to ribulose-5P by oxidative decarboxylation, and NADPH is generated. The other is reversible non-oxidative phase in which phosphorylated sugars are interconverted to generate xylulose-5P, ribulose-5P, and ribose-5P. Phosphoribosyl pyrophosphate (PRPP) formed from ribose-5P is an activated compound used in the biosynthesis of histidine and purine/pyrimidine nucleotides. This pathway map also shows the Entner-Doudoroff pathway where 6-P-gluconate is dehydrated and then cleaved into pyruvate and glyceraldehyde-3P.

Pentose phosphate pathway (Pentose phosphate cycle) (module M00004, complete in this genome)
1) beta-D-Glucose 6-phosphate => D-Glucono-1,5-lactone 6-phosphate. beta-D-Glucose 6-phosphate + NADP+ <=> D-Glucono-1,5-lactone 6-phosphate + NADPH + H+ (R02736, EC 1.1.1.363, 1.1.1.49). Catalysed by glucose-6-phosphate 1-dehydrogenase: 124867562, 124869781; hexose-6-phosphate dehydrogenase: h6pd (124857025). Alternatively: beta-D-Glucose 6-phosphate + NAD+ <=> D-Glucono-1,5-lactone 6-phosphate + NADH + H+ (R10907, EC 1.1.1.363). Catalysed by glucose-6-phosphate 1-dehydrogenase: 124867562, 124869781.
2) D-Glucono-1,5-lactone 6-phosphate => 6-Phospho-D-gluconate. D-Glucono-1,5-lactone 6-phosphate + H2O <=> 6-Phospho-D-gluconate (R02035, EC 3.1.1.31). Catalysed by 6-phosphogluconolactonase: 124862905, 124864641; hexose-6-phosphate dehydrogenase: h6pd.
3) 6-Phospho-D-gluconate => D-Ribulose 5-phosphate. 6-Phospho-D-gluconate + NADP+ <=> D-Ribulose 5-phosphate + CO2 + NADPH + H+ (R01528, EC 1.1.1.44). Catalysed by 6-phosphogluconate dehydrogenase: pgd (124867947). Alternatively: 6-Phospho-D-gluconate + NAD+ <=> D-Ribulose 5-phosphate + CO2 + NADH + H+ (R10221, EC 1.1.1.343). Catalysed by 6-phosphogluconate dehydrogenase: pgd.
4) D-Ribulose 5-phosphate <=> D-Xylulose 5-phosphate (R01529, EC 5.1.3.1). Catalysed by ribulose-phosphate 3-epimerase: rpe (124870959).
5) From the product of step 3: D-Ribulose 5-phosphate <=> D-Ribose 5-phosphate. D-Ribose 5-phosphate <=> D-Ribulose 5-phosphate (R01056, EC 5.3.1.6). Catalysed by ribose 5-phosphate isomerase A: rpia (124884885).
6) D-Ribose 5-phosphate + D-Xylulose 5-phosphate <=> Sedoheptulose 7-phosphate + D-Glyceraldehyde 3-phosphate. Sedoheptulose 7-phosphate + D-Glyceraldehyde 3-phosphate <=> D-Ribose 5-phosphate + D-Xylulose 5-phosphate (R01641, EC 2.2.1.1). Catalysed by transketolase: tkta (124856409), 124866480, tktb (124869664).
7) Sedoheptulose 7-phosphate + D-Glyceraldehyde 3-phosphate <=> D-Erythrose 4-phosphate + D-Fructose 6-phosphate (R08575, EC 2.2.1.2). Catalysed by transaldolase: taldo1 (124866521).
8) D-Erythrose 4-phosphate + D-Xylulose 5-phosphate <=> D-Fructose 6-phosphate + D-Glyceraldehyde 3-phosphate. D-Fructose 6-phosphate + D-Glyceraldehyde 3-phosphate <=> D-Erythrose 4-phosphate + D-Xylulose 5-phosphate (R01067, EC 2.2.1.1). Catalysed by transketolase: tkta, 124866480, tktb.
9) D-Fructose 6-phosphate <=> alpha-D-Glucose 6-phosphate. alpha-D-Glucose 6-phosphate <=> D-Fructose 6-phosphate (R13199, EC 5.3.1.9). Catalysed by glucose-6-phosphate isomerase: gpia (124857811), gpib (124866927).
10) alpha-D-Glucose 6-phosphate <=> beta-D-Glucose 6-phosphate (R02739, EC 5.3.1.9). Catalysed by glucose-6-phosphate isomerase: gpia, gpib.

Further reactions
* D-Fructose 6-phosphate => D-Fructose 1,6-bisphosphate. ATP + D-Fructose 6-phosphate <=> ADP + D-Fructose 1,6-bisphosphate (R00756, EC 2.7.1.11). Catalysed by 6-phosphofructokinase 1: pfkmb (124856663), pfkpa (124857915), 124869273, pfkla (124871365), pfkma (124875876).
* D-Fructose 1,6-bisphosphate <=> D-Glyceraldehyde 3-phosphate. D-Fructose 1,6-bisphosphate <=> Glycerone phosphate + D-Glyceraldehyde 3-phosphate (R01068, EC 4.1.2.13). Catalysed by fructose-bisphosphate aldolase, class I: aldob (124860470), aldoab (124874806), aldocb (124876215), aldoca (124884181).
* D-Ribose 5-phosphate <=> 5-Phospho-alpha-D-ribose 1-diphosphate. ATP + D-Ribose 5-phosphate <=> AMP + 5-Phospho-alpha-D-ribose 1-diphosphate (R01049, EC 2.7.6.1). Catalysed by ribose-phosphate pyrophosphokinase: prps1b (124859805), 124861610.
* D-Fructose 1,6-bisphosphate => D-Fructose 6-phosphate. D-Fructose 1,6-bisphosphate + H2O <=> D-Fructose 6-phosphate + Orthophosphate (R00762, EC 3.1.3.11). Catalysed by fructose-1,6-bisphosphatase I: fbp1b (124872733), fbp1a (124878021), fbp2 (124878150).
* alpha-D-Glucose 6-phosphate <=> beta-D-Fructose 6-phosphate (R02740, EC 5.3.1.9). Catalysed by glucose-6-phosphate isomerase: gpia, gpib.
* D-Gluconic acid => 6-Phospho-D-gluconate. ATP + D-Gluconic acid <=> ADP + 6-Phospho-D-gluconate (R01737, EC 2.7.1.12). Catalysed by gluconokinase: 124878450.
* D-Glycerate => 2-Phospho-D-glycerate. D-Glycerate + ATP <=> 2-Phospho-D-glycerate + ADP (R08572, EC 2.7.1.165). Catalysed by glycerate 2-kinase: glyctk (124856523).
* D-Glucono-1,5-lactone => D-Gluconic acid. D-Glucono-1,5-lactone + H2O <=> D-Gluconic acid (R01519, EC 3.1.1.17). Catalysed by gluconolactonase: rgn (124861380).
* D-Ribose <=> D-Ribose 5-phosphate. ATP + D-Ribose <=> ADP + D-Ribose 5-phosphate (R01051, EC 2.7.1.15). Catalysed by ribokinase: rbks (124855331).
* alpha-D-Ribose 1-phosphate <=> D-Ribose 5-phosphate (R01057, EC 5.4.2.2, 5.4.2.7). Catalysed by phosphoglucomutase: 124869570, pgm1 (124874389); phosphoglucomutase / phosphopentomutase: pgm2 (124869028).
* Sedoheptulose => Sedoheptulose 7-phosphate. ATP + Sedoheptulose <=> ADP + Sedoheptulose 7-phosphate (R01844, EC 2.7.1.14). Catalysed by sedoheptulokinase: shpk (124876156).
* 2-Deoxy-D-ribose 1-phosphate <=> 2-Deoxy-D-ribose 5-phosphate (R02749, EC 5.4.2.7). Catalysed by phosphoglucomutase / phosphopentomutase: pgm2.
* 2-Deoxy-D-ribose 5-phosphate <=> D-Glyceraldehyde 3-phosphate. 2-Deoxy-D-ribose 5-phosphate <=> D-Glyceraldehyde 3-phosphate + Acetaldehyde (R01066, EC 4.1.2.4). Catalysed by deoxyribose-phosphate aldolase: dera (124883310).
* Deoxyribose <=> 2-Deoxy-D-ribose 5-phosphate. 2-Deoxy-D-ribose 5-phosphate + ADP <=> Deoxyribose + ATP (R02750, EC 2.7.1.15). Catalysed by ribokinase: rbks.

Compounds on the reference map, across all species
Pyruvate; D-Glucose; D-Fructose 6-phosphate; D-Ribose 5-phosphate; D-Glyceraldehyde 3-phosphate; 5-Phospho-alpha-D-ribose 1-diphosphate; D-Ribose; 3-Phospho-D-glycerate; D-Glucono-1,5-lactone; D-Ribulose 5-phosphate; 2-Dehydro-3-deoxy-D-gluconate; beta-D-Glucose; D-Xylulose 5-phosphate; D-Gluconic acid; D-Glycerate; D-Erythrose 4-phosphate; 6-Phospho-D-gluconate; D-Fructose 1,6-bisphosphate; D-Glyceraldehyde; alpha-D-Ribose 1-phosphate; 2-Phospho-D-glycerate; alpha-D-Glucose 6-phosphate; 2-Deoxy-D-ribose 1-phosphate; 2-Deoxy-D-ribose 5-phosphate; D-Ribose 1,5-bisphosphate; beta-D-Glucose 6-phosphate; D-Ribulose 1,5-bisphosphate; 6-Phospho-2-dehydro-D-gluconate; D-Glucono-1,5-lactone 6-phosphate; Deoxyribose; Sedoheptulose; 2-Amino-2-deoxy-D-gluconate; 2-Dehydro-3-deoxy-6-phospho-D-gluconate; Sedoheptulose 7-phosphate; D-arabino-Hex-3-ulose 6-phosphate; 2-Keto-D-gluconic acid; D-Glucosaminate-6-phosphate

Modules complete in this genome
* Pentose phosphate pathway (Pentose phosphate cycle) (M00004)
* PRPP biosynthesis, ribose-5P => PRPP (M00005)
* Pentose phosphate pathway, oxidative phase, glucose-6P => ribulose-5P (M00006)
* Pentose phosphate pathway, non-oxidative phase, fructose-6P => ribose-5P (M00007)

Related pathways
* Glycolysis / Gluconeogenesis; Pentose and glucuronate interconversions; Galactose metabolism; Purine metabolism; Pyrimidine metabolism; Histidine metabolism; Glyoxylate and dicarboxylate metabolism; Vitamin B6 metabolism
